Methylglyoxal degradation in Azohydromonas caseinilytica

Class: Secondary metabolite metabolism. Proteins placed by automatic annotation (unreviewed entries).

Sub-pathway: (R)-lactate from methylglyoxal
Step 1 of 2: lactoylglutathione lyase (EC 4.4.1.5). Genes: gloA (HHL10_05160, A0A848F6N4)
  (R)-S-lactoylglutathione = methylglyoxal + glutathione [RHEA:19069]
Step 2 of 2: hydroxyacylglutathione hydrolase (EC 3.1.2.6). Genes: gloB (HHL10_10360, A0A848FAN2)
  an S-(2-hydroxyacyl)glutathione + H2O = a 2-hydroxy carboxylate + glutathione + H(+) [RHEA:21864]
